Pathway: Phosphonate and phosphinate metabolism - Kaistia sp. 32K
KEGG pathway kai00440
Organism: Kaistia sp. 32K (Prokaryotes > Bacteria > Alphaproteobacteria > Kaistia)
Projected from a reference pathway through KEGG orthologs, so not all of it need apply to this organism.
Class: Metabolism > Metabolism of other amino acids

Reactions
  Methylphosphonate => alpha-D-Ribose 1-methylphosphonate 5-triphosphate. ATP + Methylphosphonate <=> alpha-D-Ribose 1-methylphosphonate 5-triphosphate + Adenine (R10185, EC 2.7.8.37). Catalysed by alpha-D-ribose 1-methylphosphonate 5-triphosphate synthase subunit PhnL: K32_05190; alpha-D-ribose 1-methylphosphonate 5-triphosphate synthase subunit PhnI: phnI (K32_05150); alpha-D-ribose 1-methylphosphonate 5-triphosphate synthase subunit PhnH: phnH (K32_05140); alpha-D-ribose 1-methylphosphonate 5-triphosphate synthase subunit PhnG: K32_05130.
  alpha-D-Ribose 1-methylphosphonate 5-triphosphate => alpha-D-Ribose 1-methylphosphonate 5-phosphate. alpha-D-Ribose 1-methylphosphonate 5-triphosphate + H2O <=> alpha-D-Ribose 1-methylphosphonate 5-phosphate + Diphosphate (R10186, EC 3.6.1.63). Catalysed by alpha-D-ribose 1-methylphosphonate 5-triphosphate diphosphatase: K32_05200, phnM (K32_15120).
  alpha-D-Ribose 1-methylphosphonate 5-phosphate => Methane + alpha-D-Ribose 1,2-cyclic phosphate 5-phosphate. alpha-D-Ribose 1-methylphosphonate 5-phosphate + S-Adenosyl-L-methionine + Reduced acceptor <=> alpha-D-Ribose 1,2-cyclic phosphate 5-phosphate + Methane + L-Methionine + 5'-Deoxyadenosine + Acceptor (R10204, EC 4.7.1.1). Catalysed by alpha-D-ribose 1-methylphosphonate 5-phosphate C-P lyase: phnJ (K32_05160).
  alpha-D-Ribose 1,2-cyclic phosphate 5-phosphate => D-Ribose 1,5-bisphosphate. alpha-D-Ribose 1,2-cyclic phosphate 5-phosphate + H2O <=> D-Ribose 1,5-bisphosphate (R10205, EC 3.1.4.55). Catalysed by phosphoribosyl 1,2-cyclic phosphate phosphodiesterase: K32_21540.
